Gut microbiome atlas model msp_0599: Pantothenate and CoA biosynthesis
Organism: unclassified Prevotella (metagenomic species pangenome msp_0599)
14 reactions.
The model file names no subsystems; reactions are grouped by the subsystem or pathway that their identifiers have in BiGG, VMH, KEGG or MetaCyc, so a group may be only a fragment of its pathway.

- 2 Pyruvate + H+ => CO2 + ALCTT in the cytosol. 2-Acetolactate pyruvate-lyase (carboxylating) (EC 2.2.1.6, 4.1.3.18), no gene assigned.
- NADPH + H+ + ALCTT => NADP + 2,3-Dihydroxy-isovalerate in the cytosol. 2,3-Dihydroxy-3-methylbutanoate:NADP+ oxidoreductase (isomerizing) (EC 1.1.1.86), no gene assigned.
- 2,3-Dihydroxy-isovalerate => H2O + 3-Methyl-2-oxobutanoate in the cytosol. 2,3-Dihydroxy-3-methylbutanoate hydro-lyase (EC 4.2.1.9), no gene assigned.
- H2O + 3-Methyl-2-oxobutanoate + 5-10-Methylenetetrahydrofolate <=> Tetrahydrofolate + 2-Dehydropantoate in the cytosol. 5,10-Methylenetetrahydrofolate:3-methyl-2-oxobutanoate (EC 2.1.2.11), no gene assigned.
- NADPH + H+ + 2-Dehydropantoate => NADP + Pantoate in the cytosol. (R)-Pantoate:NADP+ 2-oxidoreductase (EC 1.1.1.169), no gene assigned.
- ATP + Pantetheine => ADP + Phosphopantetheine in the cytosol. ATP:pantothenate 4'-phosphotransferase (EC 2.7.1.33, 2.7.1.34), no gene assigned.
- ATP + Phosphopantetheine <=> PPi + Dephospho-CoA in the cytosol. ATP:pantetheine-4'-phosphate adenylyltransferase (EC 2.7.7.3), no gene assigned.
- ATP + Dephospho-CoA => ADP + CoA in the cytosol. ATP:dephospho-CoA 3'-phosphotransferase (EC 2.7.1.24), no gene assigned.
- H2O + Dephospho-CoA => AMP + Phosphopantetheine in the cytosol. Dephospho-CoA nucleotidohydrolase (EC 3.6.1.9), no gene assigned.
- ATP + N-Pantothenoylcysteine <=> ADP + (R)-4'-Phosphopantothenoyl-L-cysteine in the cytosol. ATP:pantothenate 4'-phosphotransferase (EC 2.7.1.33), no gene assigned.
- H+ + (R)-4'-Phosphopantothenoyl-L-cysteine => CO2 + Phosphopantetheine in the cytosol. N-[(R)-4'-Phosphopantothenoyl]-L-cysteine carboxy-lyase (EC 4.1.1.36), no gene assigned.
- ATP + PAN => ADP + 4-phosphopantothenate in the cytosol. ATP:pantothenate 4'-phosphotransferase (EC 2.7.1.33), no gene assigned.
- CTP + L-Cysteine + 4-phosphopantothenate => PPi + CMP + (R)-4'-Phosphopantothenoyl-L-cysteine in the cytosol. phosphopantothenate-cysteine ligase (EC 6.3.2.5), no gene assigned.
- ATP + L-Cysteine + 4-phosphopantothenate => PPi + AMP + (R)-4'-Phosphopantothenoyl-L-cysteine in the cytosol. (R)-4'-Phosphopantothenate:L-cysteine ligase (EC 6.3.2.5), no gene assigned.